(R)-pantothenate biosynthesis in Jeotgalibacillus soli

Class: Cofactor biosynthesis. Proteins placed by automatic annotation (unreviewed entries).

Sub-pathway: (R)-pantoate from 3-methyl-2-oxobutanoate
Step 1 of 2: 3-methyl-2-oxobutanoate hydroxymethyltransferase (EC 2.1.2.11). Genes: panB (KP78_31410, A0A0C2V585)
  (6R)-5,10-methylene-5,6,7,8-tetrahydrofolate + 3-methyl-2-oxobutanoate + H2O = 2-dehydropantoate + (6S)-5,6,7,8-tetrahydrofolate [RHEA:11824]
Step 2 of 2: 2-dehydropantoate 2-reductase (EC 1.1.1.169). Genes: KP78_04350 (A0A0C2RP95), KP78_23280 (A0A0C2RSP3)
  (R)-pantoate + NADP(+) = 2-dehydropantoate + NADPH + H(+) [RHEA:16233]

Sub-pathway: beta-alanine from L-aspartate
Step 1 of 1: aspartate 1-decarboxylase (EC 4.1.1.11). Genes: panD (KP78_31390, A0A0C2R1J3)
  L-aspartate + H(+) = beta-alanine + CO2 [RHEA:19497]

Sub-pathway: (R)-pantothenate from (R)-pantoate and beta-alanine
Step 1 of 1: pantoate--beta-alanine ligase (AMP-forming) (EC 6.3.2.1). Genes: panC (KP78_31400, A0A0C2VI40)
  (R)-pantoate + beta-alanine + ATP = (R)-pantothenate + AMP + diphosphate + H(+) [RHEA:10912]
